Lipoate biosynthesis in Parvimonas micra KCOM 1535 ChDC B708

Genome GCF_000800295.1 (Tissierellia); 2 of 3 orthologous groups present.

- LipA, Lipoate synthase (COG0320; EC 2.8.1.8): NW74_RS07175 (WP_004832685.1, 284 aa)
- LplA, Lipoate-protein ligase A (COG0095; EC 6.3.1.20): NW74_RS05155 (WP_041954252.1, 308 aa), NW74_RS07180 (WP_029950681.1, 328 aa)
Not found in this genome: LipB (COG0321)
